L-cysteine biosynthesis in Sanguibacter antarcticus

Class: Amino-acid biosynthesis. Proteins placed by automatic annotation (unreviewed entries).

Sub-pathway: L-cysteine from L-homocysteine and L-serine
Step 1 of 2: cystathionine beta-synthase (EC 4.2.1.22). Genes: ATL42_0296 (A0A2A9E1E0)
  L-homocysteine + L-serine = L,L-cystathionine + H2O [RHEA:10112]

Sub-pathway: L-cysteine from L-serine
Step 2 of 2: cysteine synthase (EC 2.5.1.47). Genes: ATL42_1692 (A0A2A9E6J7)
  O-acetyl-L-serine + hydrogen sulfide = L-cysteine + acetate [RHEA:14829]
